# Vitamin B6 metabolism - Komagataeibacter europaeus
KEGG pathway keu00750
Organism: Komagataeibacter europaeus (Prokaryotes > Bacteria > Alphaproteobacteria > Komagataeibacter)
The steps and any description are KEGG's general ones. This genome's genes are matched to them by orthology.
Only part of this genome's gene assignments is listed here.
Class: Metabolism > Metabolism of cofactors and vitamins

Pyridoxal phosphate biosynthesis, erythrose-4P => pyridoxal-P (module M00124, partly present):
1. D-Erythrose 4-phosphate <=> 4-Phospho-D-erythronate. Reaction R01825.
2. 4-Phospho-D-erythronate <=> 2-Oxo-3-hydroxy-4-phosphobutanoate. Reaction R04210.
3. 2-Oxo-3-hydroxy-4-phosphobutanoate <=> O-Phospho-4-hydroxy-L-threonine. O-Phospho-4-hydroxy-L-threonine + 2-Oxoglutarate <=> 2-Oxo-3-hydroxy-4-phosphobutanoate + L-Glutamate (R05085, EC 2.6.1.52). Catalysed by phosphoserine aminotransferase: serC (S101446_02830).
4. O-Phospho-4-hydroxy-L-threonine => 2-Amino-3-oxo-4-phosphonooxybutyrate. O-Phospho-4-hydroxy-L-threonine + NAD+ <=> 2-Amino-3-oxo-4-phosphonooxybutyrate + NADH + H+ (R05681, EC 1.1.1.262). Catalysed by 4-hydroxythreonine-4-phosphate dehydrogenase: pdxA (S101446_02385).
5. 2-Amino-3-oxo-4-phosphonooxybutyrate => 3-Amino-2-oxopropyl phosphate. 2-Amino-3-oxo-4-phosphonooxybutyrate <=> 3-Amino-2-oxopropyl phosphate + CO2 (R07406, EC 1.1.1.262). Catalysed by 4-hydroxythreonine-4-phosphate dehydrogenase: pdxA.
6. 3-Amino-2-oxopropyl phosphate => Pyridoxine phosphate. 3-Amino-2-oxopropyl phosphate + 1-Deoxy-D-xylulose 5-phosphate <=> Pyridoxine phosphate + Orthophosphate + 2 H2O (R05838, EC 2.6.99.2). Catalysed by pyridoxine 5-phosphate synthase: pdxJ (S101446_02384).
7. Pyridoxine phosphate => Pyridoxal phosphate. Pyridoxine phosphate + Oxygen <=> Hydrogen peroxide + Pyridoxal phosphate (R00278, EC 1.4.3.5). Catalysed by pyridoxamine 5'-phosphate oxidase: pdxH (S101446_01002).

Further reactions:
O-Phospho-4-hydroxy-L-threonine => 4-Hydroxy-L-threonine. O-Phospho-4-hydroxy-L-threonine + H2O <=> 4-Hydroxy-L-threonine + Orthophosphate (R05086, EC 4.2.3.1). Catalysed by threonine synthase: thrC (S101446_02960).
Pyridoxine <=> Pyridoxal. Pyridoxine + NADP+ <=> Pyridoxal + NADPH + H+ (R01708, EC 1.1.1.65). Catalysed by pyridoxine 4-dehydrogenase: S101446_02430.
Pyridoxine <=> Pyridoxal. Pyridoxine + Oxygen <=> Pyridoxal + Hydrogen peroxide (R01711, EC 1.4.3.5). Catalysed by pyridoxamine 5'-phosphate oxidase: pdxH.
Pyridoxamine phosphate => Pyridoxal phosphate. Pyridoxamine phosphate + H2O + Oxygen <=> Pyridoxal phosphate + Ammonia + Hydrogen peroxide (R00277, EC 1.4.3.5). Catalysed by pyridoxamine 5'-phosphate oxidase: pdxH.
Pyridoxamine <=> Pyridoxal. Pyridoxamine + H2O + Oxygen <=> Pyridoxal + Ammonia + Hydrogen peroxide (R01710, EC 1.4.3.5). Catalysed by pyridoxamine 5'-phosphate oxidase: pdxH.
